MapMan bin: Phytohormone action > abscisic acid > perception and signalling > receptor activities > cytoplasm-localized receptor complex > receptor component PYL/RCAR
Species: Zostera marina
Database: MapMan bin assignment (PLAZA 5.0)
Identifier: 11.1.2.1.1.1
Parent bin: Phytohormone action > abscisic acid > perception and signalling > receptor activities > cytoplasm-localized receptor complex

Genes assigned to this bin (5):
Zosma01g08050, Zosma01g17830, Zosma04g25480, Zosma06g01320, Zosma06g21220
